EMBL GEMs Roseomonas gilardii U14 5: Purine and Pyrimidine Biosynthesis
Organism: Roseomonas gilardii U14 5
21 reactions and 20 genes.
The model file names no subsystems; reactions are grouped by the subsystem or pathway that their identifiers have in BiGG, VMH, KEGG or MetaCyc, so a group may be only a fragment of its pathway.

reaction | equation | compartment | EC | gene rule | PMID
Adenylosuccinate synthase | L-Aspartate + GTP + IMP → N6-(1,2-Dicarboxyethyl)-AMP + GDP + 2 H+ + Phosphate | cytosol | 6.3.4.4 | WP_075798324.1 | -
Adenylsuccinate lyase | N6-(1,2-Dicarboxyethyl)-AMP ⇌ AMP + Fumarate | cytosol | 4.3.2.2 | WP_075797234.1 | -
Adenylosuccinate lyase | (S)-2-[5-Amino-1-(5-phospho-D-ribosyl)imidazole-4-carboxamido]succinate ⇌ 5-Amino-1-(5-Phospho-D-ribosyl)imidazole-4-carboxamide + Fumarate | cytosol | 4.3.2.2 | WP_075797234.1 | -
Phosphoribosylaminoimidazolecarboxamide formyltransferase | 10-Formyltetrahydrofolate + 5-Amino-1-(5-Phospho-D-ribosyl)imidazole-4-carboxamide ⇌ 5-Formamido-1-(5-phospho-D-ribosyl)imidazole-4-carboxamide + 5,6,7,8-Tetrahydrofolate | cytosol | 2.1.2.3 | WP_075797089.1 | -
IMP cyclohydrolase | H2O + IMP ⇌ 5-Formamido-1-(5-phospho-D-ribosyl)imidazole-4-carboxamide | cytosol | 3.5.4.10 | WP_075797089.1 | -
Phosphoribosylglycinamide formyltransferase | 10-Formyltetrahydrofolate + N1-(5-Phospho-D-ribosyl)glycinamide ⇌ N2-Formyl-N1-(5-phospho-D-ribosyl)glycinamide + H+ + 5,6,7,8-Tetrahydrofolate | cytosol | 2.1.2.2 | WP_075799839.1 | -
Phosphoribosylformylglycinamidine synthase | ATP + N2-Formyl-N1-(5-phospho-D-ribosyl)glycinamide + L-Glutamine + H2O → ADP + 2-(Formamido)-N1-(5-phospho-D-ribosyl)acetamidine + L-Glutamate + H+ + Phosphate | cytosol | 6.3.5.3 | WP_075797231.1 or WP_075799793.1 | -
Phosphoribosylaminoimidazole synthase | ATP + 2-(Formamido)-N1-(5-phospho-D-ribosyl)acetamidine → ADP + 5-amino-1-(5-phospho-D-ribosyl)imidazole + 2 H+ + Phosphate | cytosol | 6.3.3.1 | WP_075797441.1 | -
Fumarate dependent DHORD | (S)-Dihydroorotate + Fumarate → Orotate + Succinate | cytosol | 1.3.98.1 | - | -
Orotate phosphoribosyltransferase | Orotidine 5'-phosphate + Diphosphate ⇌ Orotate + 5-Phospho-alpha-D-ribose 1-diphosphate | cytosol | 2.4.2.10 | WP_027280231.1 | -
Glutamine phosphoribosyldiphosphate amidotransferase | L-Glutamine + H2O + 5-Phospho-alpha-D-ribose 1-diphosphate → L-Glutamate + Diphosphate + 5-Phospho-beta-D-ribosylamine | cytosol | 2.4.2.14 | WP_075798481.1 | -
Phosphoribosylglycinamide synthase | ATP + Glycine + 5-Phospho-beta-D-ribosylamine ⇌ ADP + N1-(5-Phospho-D-ribosyl)glycinamide + H+ + Phosphate | cytosol | 6.3.4.13 | WP_075797441.1 or WP_075799283.1 | -
Aspartate carbamoyltransferase | L-Aspartate + Carbamoyl phosphate → N-Carbamoyl-L-aspartate + H+ + Phosphate | cytosol | 2.1.3.2 | WP_075799936.1 | -
Dihydroorotase | (S)-Dihydroorotate + H2O ⇌ N-Carbamoyl-L-aspartate + H+ | cytosol | 3.5.2.3 | WP_075797917.1 or WP_075798491.1 | -
CTP synthase (glutamine) | ATP + L-Glutamine + H2O + UTP → ADP + CTP + L-Glutamate + 2 H+ + Phosphate | cytosol | 6.3.4.2 | WP_075798109.1 | -
IMP dehydrogenase | H2O + IMP + NAD+ → H+ + NADH + Xanthosine 5'-phosphate | cytosol | 1.1.1.205 | WP_027282208.1 or WP_075798306.1 | -
GMP synthase | ATP + Ammonium + Xanthosine 5'-phosphate → AMP + GMP + 2 H+ + Diphosphate | cytosol | 6.3.5.2 | WP_075799964.1 | -
Guanylate kinase  GMPdATP | DATP + GMP ⇌ DADP + GDP | cytosol | 2.7.4.8 | - | -
GMP synthase | ATP + L-Glutamine + H2O + Xanthosine 5'-phosphate → AMP + L-Glutamate + GMP + 2 H+ + Diphosphate | cytosol | 6.3.5.2 | WP_075799964.1 | -
Orotidine-5'-phosphate decarboxylase | H+ + Orotidine 5'-phosphate → CO2 + UMP | cytosol | 4.1.1.23 | WP_075796777.1 | -
Phosphoribosylaminoimidazolesuccinocarboxamide synthase | 5-amino-1-(5-phospho-D-ribosyl)imidazole-4-carboxylate + L-Aspartate + ATP → (S)-2-[5-Amino-1-(5-phospho-D-ribosyl)imidazole-4-carboxamido]succinate + ADP + H+ + Phosphate | cytosol | 6.3.2.6 | WP_027281123.1 or WP_075798778.1 | -

Genes: WP_075797234.1, WP_075798324.1, WP_075797089.1, WP_075799936.1, WP_075798109.1, WP_075797917.1, WP_075798491.1, WP_075799839.1, WP_075798481.1, WP_075799964.1, WP_027282208.1, WP_075798306.1, WP_075796777.1, WP_027280231.1, WP_075797441.1, WP_075799283.1, WP_027281123.1, WP_075798778.1, WP_075797231.1, WP_075799793.1